Glycerophospholipid metabolism in Campylobacter hominis ATCC BAA-381

Class: Membrane lipid metabolism. Proteins placed by automatic annotation (unreviewed entries).

Member: glycerol-3-phosphate dehydrogenase [NAD(P)(+)] (EC 1.1.1.94); glycerol-3-phosphate dehydrogenase (NAD(+)) (EC 1.1.1.8). Genes: gpsA (CHAB381_0943, A7I1W3)
  sn-glycerol 3-phosphate + NAD(+) = dihydroxyacetone phosphate + NADH + H(+) [RHEA:11092]
  sn-glycerol 3-phosphate + NADP(+) = dihydroxyacetone phosphate + NADPH + H(+) [RHEA:11096]
